Malonyl-CoA biosynthesis in Aspergillus heteromorphus CBS 117.55

Class: Lipid metabolism. Proteins placed by automatic annotation (unreviewed entries).

Sub-pathway: malonyl-CoA from acetyl-CoA
Step 1 of 1: biotin carboxylase (EC 6.3.4.14); acetyl-CoA carboxylase (EC 6.4.1.2). Genes: BO70DRAFT_415969 (A0A317V8V4)
  N(6)-biotinyl-L-lysyl-[protein] + hydrogencarbonate + ATP = N(6)-carboxybiotinyl-L-lysyl-[protein] + ADP + phosphate + H(+) [RHEA:13501]
  hydrogencarbonate + acetyl-CoA + ATP = malonyl-CoA + ADP + phosphate + H(+) [RHEA:11308]
